Glycerophospholipid metabolism in Ferrimonas sediminum

Class: Membrane lipid metabolism. Proteins placed by automatic annotation (unreviewed entries).

Member: glycerol-3-phosphate dehydrogenase [NAD(P)(+)] (EC 1.1.1.94); glycerol-3-phosphate dehydrogenase (NAD(+)) (EC 1.1.1.8). Genes: gpsA (SAMN04488540_10126, A0A1G8JDK4)
  sn-glycerol 3-phosphate + NAD(+) = dihydroxyacetone phosphate + NADH + H(+) [RHEA:11092]
  sn-glycerol 3-phosphate + NADP(+) = dihydroxyacetone phosphate + NADPH + H(+) [RHEA:11096]
